# Fatty acid biosynthesis - Tessaracoccus flavescens
KEGG pathway tfa00061
Organism: Tessaracoccus flavescens (Prokaryotes > Bacteria > Actinomycetota > Tessaracoccus)
Projected from a reference pathway through KEGG orthologs, so not all of it need apply to this organism.
Class: Metabolism > Lipid metabolism

Fatty acid biosynthesis, initiation (module M00082, partly present):
1) Acetyl-CoA <=> Malonyl-CoA. ATP + Acetyl-CoA + HCO3- <=> ADP + Orthophosphate + Malonyl-CoA (R00742, EC 6.4.1.2). Catalysed by acetyl-CoA/propionyl-CoA/long-chain acyl-CoA carboxylase, biotin carboxylase, biotin carboxyl carrier protein: BW733_13430.
2) Malonyl-CoA => Malonyl-[acyl-carrier protein]. Malonyl-CoA + Acyl-carrier protein <=> CoA + Malonyl-[acyl-carrier protein] (R01626, EC 2.3.1.39). Catalysed by [acyl-carrier-protein] S-malonyltransferase: BW733_00240.
3) From the substrate of step 1: Acetyl-CoA => Acetyl-[acyl-carrier protein]. Reaction R01624. No gene is listed for this step.
4) Acetyl-[acyl-carrier protein] + Malonyl-[acyl-carrier protein] => Acetoacetyl-[acp]. Acetyl-[acyl-carrier protein] + Malonyl-[acyl-carrier protein] <=> Acetoacetyl-[acp] + CO2 + Acyl-carrier protein (R04355, EC 2.3.1.179). Catalysed by 3-oxoacyl-[acyl-carrier-protein] synthase II: BW733_00255.
* Alternative to steps 3-4: Acetyl-CoA + Malonyl-[acyl-carrier protein] => Acetoacetyl-[acp]. Acetyl-CoA + Malonyl-[acyl-carrier protein] <=> Acetoacetyl-[acp] + CoA + CO2 (R10707, EC 2.3.1.180). Catalysed by 3-oxoacyl-[acyl-carrier-protein] synthase III: BW733_00245.

Further reactions:
* Acetoacetyl-[acp] <=> (3R)-3-Hydroxybutanoyl-[acyl-carrier protein]. (3R)-3-Hydroxybutanoyl-[acyl-carrier protein] + NADP+ <=> Acetoacetyl-[acp] + NADPH + H+ (R04533, EC 1.1.1.100). Catalysed by 3-oxoacyl-[acyl-carrier protein] reductase: BW733_04290, BW733_01650, BW733_13020.
* Butyryl-[acp] + Malonyl-[acyl-carrier protein] => 3-Oxohexanoyl-[acp]. Butyryl-[acp] + Malonyl-[acyl-carrier protein] <=> 3-Oxohexanoyl-[acp] + CO2 + Acyl-carrier protein (R04952, EC 2.3.1.179). Catalysed by 3-oxoacyl-[acyl-carrier-protein] synthase II: BW733_00255.
* 3-Oxohexanoyl-[acp] <=> (3R)-3-Hydroxyhexanoyl-[acyl-carrier protein]. (3R)-3-Hydroxyhexanoyl-[acyl-carrier protein] + NADP+ <=> 3-Oxohexanoyl-[acp] + NADPH + H+ (R04953, EC 1.1.1.100). Catalysed by 3-oxoacyl-[acyl-carrier protein] reductase: BW733_04290, BW733_01650, BW733_13020.
* Hexanoyl-[acp] + Malonyl-[acyl-carrier protein] => 3-Oxooctanoyl-[acp]. Hexanoyl-[acp] + Malonyl-[acyl-carrier protein] <=> 3-Oxooctanoyl-[acp] + CO2 + Acyl-carrier protein (R04957, EC 2.3.1.179). Catalysed by 3-oxoacyl-[acyl-carrier-protein] synthase II: BW733_00255.
* 3-Oxooctanoyl-[acp] <=> (3R)-3-Hydroxyoctanoyl-[acyl-carrier protein]. (3R)-3-Hydroxyoctanoyl-[acyl-carrier protein] + NADP+ <=> 3-Oxooctanoyl-[acp] + NADPH + H+ (R04536, EC 1.1.1.100). Catalysed by 3-oxoacyl-[acyl-carrier protein] reductase: BW733_04290, BW733_01650, BW733_13020.
* Octanoyl-[acp] + Malonyl-[acyl-carrier protein] => 3-Oxodecanoyl-[acp]. Octanoyl-[acp] + Malonyl-[acyl-carrier protein] <=> 3-Oxodecanoyl-[acp] + CO2 + Acyl-carrier protein (R04960, EC 2.3.1.179). Catalysed by 3-oxoacyl-[acyl-carrier-protein] synthase II: BW733_00255.
* 3-Oxodecanoyl-[acp] <=> (3R)-3-Hydroxydecanoyl-[acyl-carrier protein]. (3R)-3-Hydroxydecanoyl-[acyl-carrier protein] + NADP+ <=> 3-Oxodecanoyl-[acp] + NADPH (R04534, EC 1.1.1.100). Catalysed by 3-oxoacyl-[acyl-carrier protein] reductase: BW733_04290, BW733_01650, BW733_13020.
* Decanoyl-[acp] + Malonyl-[acyl-carrier protein] => 3-Oxododecanoyl-[acp]. Decanoyl-[acp] + Malonyl-[acyl-carrier protein] <=> 3-Oxododecanoyl-[acp] + CO2 + Acyl-carrier protein (R04963, EC 2.3.1.179). Catalysed by 3-oxoacyl-[acyl-carrier-protein] synthase II: BW733_00255.
* 3-Oxododecanoyl-[acp] <=> (3R)-3-Hydroxydodecanoyl-[acyl-carrier protein]. (3R)-3-Hydroxydodecanoyl-[acyl-carrier protein] + NADP+ <=> 3-Oxododecanoyl-[acp] + NADPH + H+ (R04964, EC 1.1.1.100). Catalysed by 3-oxoacyl-[acyl-carrier protein] reductase: BW733_04290, BW733_01650, BW733_13020.
* Dodecanoyl-[acyl-carrier protein] + Malonyl-[acyl-carrier protein] => 3-Oxotetradecanoyl-[acp]. Dodecanoyl-[acyl-carrier protein] + Malonyl-[acyl-carrier protein] <=> 3-Oxotetradecanoyl-[acp] + CO2 + Acyl-carrier protein (R04726, EC 2.3.1.179). Catalysed by 3-oxoacyl-[acyl-carrier-protein] synthase II: BW733_00255.
* 3-Oxotetradecanoyl-[acp] <=> (3R)-3-Hydroxytetradecanoyl-[acyl-carrier protein]. (3R)-3-Hydroxytetradecanoyl-[acyl-carrier protein] + NADP+ <=> 3-Oxotetradecanoyl-[acp] + NADPH + H+ (R04566, EC 1.1.1.100). Catalysed by 3-oxoacyl-[acyl-carrier protein] reductase: BW733_04290, BW733_01650, BW733_13020.
* Tetradecanoyl-[acp] + Malonyl-[acyl-carrier protein] => 3-Oxohexadecanoyl-[acp]. Tetradecanoyl-[acp] + Malonyl-[acyl-carrier protein] <=> 3-Oxohexadecanoyl-[acp] + CO2 + Acyl-carrier protein (R04968, EC 2.3.1.179). Catalysed by 3-oxoacyl-[acyl-carrier-protein] synthase II: BW733_00255.
* 3-Oxohexadecanoyl-[acp] <=> (3R)-3-Hydroxypalmitoyl-[acyl-carrier protein]. (3R)-3-Hydroxypalmitoyl-[acyl-carrier protein] + NADP+ <=> 3-Oxohexadecanoyl-[acp] + NADPH + H+ (R04543, EC 1.1.1.100). Catalysed by 3-oxoacyl-[acyl-carrier protein] reductase: BW733_04290, BW733_01650, BW733_13020.
* Hexadecanoic acid => Palmitoyl-CoA. ATP + Hexadecanoic acid + CoA <=> AMP + Palmitoyl-CoA + Diphosphate (R01280, EC 6.2.1.3). Catalysed by long-chain-fatty-acid---CoA ligase: BW733_09295, BW733_14015, BW733_06795.
* Acyl-[acyl-carrier protein] + Malonyl-[acyl-carrier protein] => 3-Oxoacyl-[acyl-carrier protein]. Acyl-[acyl-carrier protein] + Malonyl-[acyl-carrier protein] <=> 3-Oxoacyl-[acyl-carrier protein] + CO2 + Acyl-carrier protein (R02768, EC 2.3.1.179). Catalysed by 3-oxoacyl-[acyl-carrier-protein] synthase II: BW733_00255.
* 3-Oxoacyl-[acyl-carrier protein] <=> (3R)-3-Hydroxyacyl-[acyl-carrier protein]. (3R)-3-Hydroxyacyl-[acyl-carrier protein] + NADP+ <=> 3-Oxoacyl-[acyl-carrier protein] + NADPH + H+ (R02767, EC 1.1.1.100). Catalysed by 3-oxoacyl-[acyl-carrier protein] reductase: BW733_04290, BW733_01650, BW733_13020.
* Hexadecanoyl-[acp] + Malonyl-[acyl-carrier protein] => 3-Oxostearoyl-[acp]. Hexadecanoyl-[acp] + Malonyl-[acyl-carrier protein] <=> 3-Oxostearoyl-[acp] + Acyl-carrier protein + CO2 (R07762, EC 2.3.1.179). Catalysed by 3-oxoacyl-[acyl-carrier-protein] synthase II: BW733_00255.
* 3-Oxostearoyl-[acp] <=> (3R)-3-Hydroxyoctadecanoyl-[acyl-carrier protein]. 3-Oxostearoyl-[acp] + NADPH + H+ <=> (3R)-3-Hydroxyoctadecanoyl-[acyl-carrier protein] + NADP+ (R07763, EC 1.1.1.100). Catalysed by 3-oxoacyl-[acyl-carrier protein] reductase: BW733_04290, BW733_01650, BW733_13020.
* Long-chain fatty acid => Long-chain acyl-CoA. ATP + Long-chain fatty acid + CoA <=> AMP + Diphosphate + Long-chain acyl-CoA (R00390, EC 6.2.1.3). Catalysed by long-chain-fatty-acid---CoA ligase: BW733_09295, BW733_14015, BW733_06795.

Other genes on the map:
* BW733_00250: acyl carrier protein [K02078]

Modules complete in this genome:
* beta-Oxidation, acyl-CoA synthesis (M00086)
